statin pharmacokinetics pathway
Mus musculus, Rat Genome Database Pathway Ontology annotations

The pathway of processing - absorption, distribution, metabolism or elimination - of statin. Statins are a class of drugs used to lower cholesterol. They act as inhibitors of HMG-CoA reductase, the enzyme that catalyzes an early rate-limiting step in cholesterol biosynthesis. Genetic variations can result in changes in the availability of the drug.

Identifier: PW:0000729
Parent terms: is a statin drug pathway
Evidence codes: ISO sequence orthology

Genes annotated directly (11):
- Abcb11 (ATP-binding cassette, sub-family B member 11): ISO PMID:15901796
- Abcb1a (ATP-binding cassette, sub-family B member 1A): ISO PMID:17353665
- Abcc2 (ATP-binding cassette, sub-family C member 2): ISO PMID:17353665
- Abcg2 (ATP binding cassette subfamily G member 2 (Junior blood group)): ISO PMID:17353665
- Cyp2c29 (cytochrome P450, family 2, subfamily c, polypeptide 29): ISO PMID:17353665
- Cyp2c65 (cytochrome P450, family 2, subfamily c, polypeptide 65): ISO PMID:17353665
- Cyp2d22 (cytochrome P450, family 2, subfamily d, polypeptide 22): ISO PMID:17353665
- Slco1b2 (solute carrier organic anion transporter family, member 1b2): ISO PMID:17353665
- Slco2b1 (solute carrier organic anion transporter family, member 2b1): ISO PMID:17353665
- Ugt1a1 (UDP glucuronosyltransferase 1 family, polypeptide A1): ISO PMID:17353665
- Ugt1a2 (UDP glucuronosyltransferase 1 family, polypeptide A2): ISO PMID:17353665
